Organism: Microterricola gilva. Proteins placed by automatic annotation (unreviewed entries).

Sub-pathway: AMP from ADP
Step 1 of 1: adenylate kinase (EC 2.7.4.3). Genes: adk (EV379_0470, A0A4V2GAH1)
  AMP + ATP = 2 ADP [RHEA:12973]

Sub-pathway: AMP from adenine
Step 1 of 1: adenine phosphoribosyltransferase (EC 2.4.2.7). Genes: apt (EV379_2133, A0A4Q8AP60)
  AMP + diphosphate = 5-phospho-alpha-D-ribose 1-diphosphate + adenine [RHEA:16609]

Pathway: AMP biosynthesis via salvage pathway (purine metabolism) in Microterricola gilva.
